# Other glycan degradation - Paenibacillus lautus
KEGG pathway plw00511
Organism: Paenibacillus lautus (Prokaryotes > Bacteria > Bacilli > Paenibacillus)
Derived from the reference map by orthology, which does not show that the pathway is active here.
Class: Metabolism > Glycan biosynthesis and metabolism

Genes:
  D5F53_23930: hypothetical protein [K01186; EC 3.2.1.18]
  D5F53_06045: DUF4981 domain-containing protein [K01190; EC 3.2.1.23]
  D5F53_15840: glycoside hydrolase family 2 [K01190; EC 3.2.1.23]
  D5F53_16390: DUF4982 domain-containing protein [K01190; EC 3.2.1.23]
  D5F53_25765: DUF4981 domain-containing protein [K01190; EC 3.2.1.23]
  D5F53_23585: DUF4981 domain-containing protein [K12111; EC 3.2.1.23]
  D5F53_14525: beta-N-acetylhexosaminidase [K12373; EC 3.2.1.52]
  D5F53_20260: beta-N-acetylhexosaminidase [K12373; EC 3.2.1.52]
  D5F53_27835: beta-N-acetylhexosaminidase [K12373; EC 3.2.1.52]
  D5F53_05880: alpha-mannosidase [K01191; EC 3.2.1.24]
  D5F53_09825: alpha-mannosidase [K01191; EC 3.2.1.24]
  D5F53_14935: alpha-mannosidase [K01191; EC 3.2.1.24]
  D5F53_20265: alpha-mannosidase [K01191; EC 3.2.1.24]
  D5F53_20280: alpha-mannosidase [K01191; EC 3.2.1.24]
  D5F53_05650: glycoside hydrolase family 2 protein [K01192; EC 3.2.1.25]
  D5F53_23370: glycoside hydrolase family 2 protein [K01192; EC 3.2.1.25]
  D5F53_06520: alpha-L-fucosidase [K01206; EC 3.2.1.51]
  D5F53_06805: alpha-L-fucosidase [K01206; EC 3.2.1.51]
  D5F53_06850: alpha-fucosidase [K01206; EC 3.2.1.51]
  D5F53_07810: alpha-L-fucosidase [K01206; EC 3.2.1.51]
  D5F53_16585: alpha-L-fucosidase [K01206; EC 3.2.1.51]
  D5F53_23915: alpha-L-fucosidase [K01206; EC 3.2.1.51]
  D5F53_24470: alpha-L-fucosidase [K01206; EC 3.2.1.51]
  D5F53_31535: alpha-L-fucosidase [K01206; EC 3.2.1.51]
  D5F53_31540: alpha-L-fucosidase [K01206; EC 3.2.1.51]
  D5F53_01930: glycoside hydrolase family 95 protein [K15923; EC 3.2.1.51]
  D5F53_08165: glycoside hydrolase family 95 protein [K15923; EC 3.2.1.51]
  D5F53_14050: glycoside hydrolase family 95 protein [K15923; EC 3.2.1.51]
  D5F53_15690: hypothetical protein [K15923; EC 3.2.1.51]
  D5F53_16225: glycoside hydrolase family 95 protein [K15923; EC 3.2.1.51]
  D5F53_23870: glycoside hydrolase family 95 protein [K15923; EC 3.2.1.51]
  D5F53_29060: glycoside hydrolase family 95 protein [K15923; EC 3.2.1.51]
  D5F53_28420: glycosyl hydrolase [K01201; EC 3.2.1.45]
